Glycogen biosynthesis in Streptomyces eurocidicus

Class: Glycan biosynthesis. Proteins placed by automatic annotation (unreviewed entries).

Other members. Genes: glgB (AF335_23865, A0A2N8NRS8)
